# prostacyclin biosynthetic pathway

Organism: Ictidomys tridecemlineatus
Source: Rat Genome Database Pathway Ontology annotations
Evidence codes: ISO sequence orthology

Those metabolic reactions involved in the biosynthesis of prostacyclin, also known as prostaglandin I2. Prostacyclin and thromboxane play essential roles in cardiovascular system homeostasis.

Genes annotated directly (1):
- Ptgis (prostaglandin I2 synthase): ISO PMID:10073980; ISO PMID:22679221

Identifier: PW:0001534
Parent terms: is a prostacyclin metabolic pathway; is a prostanoid biosynthetic pathway
